D-mannose degradation

Organism: Lactuca sativa
Source: LettuceCyc enzyme list, placed on PMN pathways by enzyme name (computationally predicted pathway/genome database)

Identifier: MANNCAT-PWY
Pathway class: D-Mannose-Degradation
Linked pathways: β-D-fructofuranose 6-phosphate -> glycolysis II (from fructose 6-phosphate)
Evidence in the reference record: experimental

Summary (from the reference record of this pathway):
Note: The existence of this pathway has been computationally predicted in more than one plant species. The set of predicted target species can be identified by clicking on the computer icon in the upper right corner of the pathway page and reading the CURATOR11 references. Preliminary reviews by PMN curators, based on various criteria, indicate that the pathway might be relevant in the predicted target species. Nevertheless, experimental evidence to support the existence of this pathway in these species was not found through a literature scan. General Information: There is no convincing evidence for the occurence of free mannose in plants other than during the breakdown of reserve mannans of seeds and the storage mannans of certain vegetative organs. Release of free mannose from storage polymers requires the cooperative activity of α-glycosidases, β-mannanases and β-mannosidases (for review, see ). Nevertheless, D-mannose is a common constituent of carbohydrates and glycoproteins in the cell wall. Following a study of two hexokinases (HKs) in spinach (hexokinases I and II), which were shown to have very low apparent Km values for mannose and high mannokinase activity, it was postulated that those enzymes might contribute to an apparent lack of free mannose in green leaves. In general, mannose is transported into the cell and phosphorylated by HK with an efficiency comparable to glucose. However, the metabolism of α-D-mannose 6-phosphate by either hexose phosphate isomerase (as depicted in this pathway; EC 5.3.1.8) or hexose-6-phosphate dehydrogenase is inefficient (for review, see [PMID 7827498]).

Reaction steps:
1. an [HPr protein]-Nπ-phospho-L-histidine [in] + D-mannopyranose [out] => D-mannopyranose 6-phosphate [in] + an [HPr]-L-histidine [in] (EC 2.7.1.191; TRANS-RXN-165; location: inner membrane (sensu Gram-negative Bacteria))
   no enzyme is linked to this step in the database
2. D-mannopyranose 6-phosphate <=> β-D-fructofuranose 6-phosphate (EC 5.3.1.8; MANNPISOM-RXN)
   enzyme: mannose-6-phosphate isomerase, encoded by LSAT_1_V5_GN_2_109180, LSAT_1_V5_GN_4_154001, LSAT_1_V5_GN_6_7841, LSAT_1_V5_GN_3_79700

Genes (4): LSAT_1_V5_GN_2_109180, LSAT_1_V5_GN_4_154001, LSAT_1_V5_GN_6_7841, LSAT_1_V5_GN_3_79700
